MapMan bin: DNA damage response > homologous recombination repair (HR) > single-strand annealing (SSA) pathway > protein factor (RAD51D)
Species: Utricularia gibba
Database: MapMan bin assignment (PLAZA 5.0)
Identifier: 14.3.8.2
Parent bin: DNA damage response > homologous recombination repair (HR) > single-strand annealing (SSA) pathway

Genes assigned to this bin (1):
- unitig_0.g1024
